RNA biosynthesis > RNA polymerase II-dependent transcription > SAGA transcription co-activator complex > TRA1 component
Ostreococcus lucimarinus, MapMan bin assignment (Mercator4 X4, Ensembl Plants 39)

Identifier: 15.3.5.6
Parent bin: RNA biosynthesis > RNA polymerase II-dependent transcription > SAGA transcription co-activator complex

Genes assigned to this bin (1):
- OSTLU_42472 (hypothetical protein)
